Photosystem I in Flavisolibacter tropicus LCS9

Genome GCF_001644645.1 (Bacteroidota); 2 of 17 orthologous groups present.

- Ycf3, Photosystem I assembly protein Ycf3, contains TPR repeats (COG5713): SY85_RS03155 (WP_082886272.1, 657 aa)
- Ycf37, Photosystem I assembly protein Ycf37, contains TPR repeats (COG5714): SY85_RS22195 (WP_066407853.1, 581 aa)
Not found in this genome: PsaA (COG5701), PsaB (COG5702), PsaC (COG5703), PsaD (COG5704), PsaE (COG5705), PsaF (COG5706), PsaI (COG5707), PsaJ (COG5708), PsaK (COG5709), PsaL (COG5710), PsaM (COG5711), Ycf4 (COG5712), Ycf33 (COG5715), LHCA5 (COG5743), PsaX (COG5745)
